Organism: Pygoscelis adeliae. Proteins placed by automatic annotation (unreviewed entries).

Member: aldose 1-epimerase (EC 5.1.3.3). Genes: AS28_12803 (A0A093ND83)
  alpha-D-glucose = beta-D-glucose [RHEA:10264]
  alpha-D-galactose = beta-D-galactose [RHEA:28675]
Member: hexokinase (EC 2.7.1.1); glucokinase (EC 2.7.1.2). Genes: AS28_09602 (A0A093NU65), AS28_09600 (A0A093NVY0), AS28_04355 (A0A093NYS1)
  D-glucose + ATP = D-glucose 6-phosphate + ADP + H(+) [RHEA:17825]
  a D-hexose + ATP = a D-hexose 6-phosphate + ADP + H(+) [RHEA:22740]
  D-fructose + ATP = D-fructose 6-phosphate + ADP + H(+) [RHEA:16125]

Pathway: hexose metabolism (carbohydrate metabolism) in Pygoscelis adeliae.
